MapMan bin: Protein homeostasis > ubiquitin-proteasome system > ubiquitin-fold protein deconjugation > ubiquitin deconjugation > UCH deubiquitinase activities > deubiquitinase (UCH1/2)
Species: Vanilla planifolia
Database: MapMan bin assignment (PLAZA 5.0)
Identifier: 19.2.3.1.3.1
Parent bin: Protein homeostasis > ubiquitin-proteasome system > ubiquitin-fold protein deconjugation > ubiquitin deconjugation > UCH deubiquitinase activities

Genes assigned to this bin (1):
- HPP92_014787
